Acetyl-CoA biosynthesis in Marinobacterium marinum

Class: Metabolic intermediate biosynthesis. Proteins placed by automatic annotation (unreviewed entries).

Sub-pathway: acetyl-CoA from acetate
Step 1 of 2: acetate kinase (EC 2.7.2.1). Genes: ackA (H1S06_03260, A0A7W1WW93)
  acetate + ATP = acetyl phosphate + ADP [RHEA:11352]
